Hydrogen sulfide biosynthesis in Rhodopirellula maiorica SM1

Class: Sulfur metabolism. Proteins placed by automatic annotation (unreviewed entries).

Sub-pathway: sulfite from sulfate
Step 1 of 3: sulfate adenylyltransferase (EC 2.7.7.4). Genes: cysD (RMSM_05061, M5REX2)
  sulfate + ATP + H(+) = adenosine 5'-phosphosulfate + diphosphate [RHEA:18133]
Step 1 of 3: sulfate adenylyltransferase (EC 2.7.7.4); adenylyl-sulfate kinase (EC 2.7.1.25). Genes: cysN (RMSM_05060, M5RRK1)
  sulfate + ATP + H(+) = adenosine 5'-phosphosulfate + diphosphate [RHEA:18133]
  adenosine 5'-phosphosulfate + ATP = 3'-phosphoadenylyl sulfate + ADP + H(+) [RHEA:24152]
Step 2 of 3: adenylyl-sulfate kinase (EC 2.7.1.25). Genes: cysC (RMSM_04445, M5RTC1)
  adenosine 5'-phosphosulfate + ATP = 3'-phosphoadenylyl sulfate + ADP + H(+) [RHEA:24152]
